A KEGG organism pathway
Organism: Lottia gigantea (owl limpet) (Eukaryotes > Animals > other Protostomes > Mollusks)
Genes are placed on KEGG's reference pathway by orthology. The organism may not use every step.

Interactions and regulation (reference wiring, genes placed by orthology)
  LOTGIDRAFT_207505 [SEC13]/LOTGIDRAFT_106381 [SEC31] binds LOTGIDRAFT_185711 [SEC23]/LOTGIDRAFT_210457 [SEC24]/LOTGIDRAFT_221280 [SEC24] and LOTGIDRAFT_210455 [SAR1].
  LOTGIDRAFT_232981 [PREB] activates LOTGIDRAFT_210455 [SAR1].
  LOTGIDRAFT_204243 [BCAP31] binds the complex of LOTGIDRAFT_138147 [SSR1] group (LOTGIDRAFT_138147 [SSR1], LOTGIDRAFT_118304 [SSR2], LOTGIDRAFT_219006 [SSR3], LOTGIDRAFT_204770 [SSR4]) + LOTGIDRAFT_194715 [SEC61A]/LOTGIDRAFT_140618 [SEC61B]/LOTGIDRAFT_150531 [SEC61G].
  LOTGIDRAFT_239012 [SVIP] inhibits LOTGIDRAFT_192354 [UBXN1_4] group (LOTGIDRAFT_192354 [UBXN1_4], LOTGIDRAFT_207116 [UBXN1_4], LOTGIDRAFT_158366 [UBXN6], LOTGIDRAFT_238770 [UBXN8], LOTGIDRAFT_219898 [NSFL1C]) and LOTGIDRAFT_214584 [NPLOC4].
  LOTGIDRAFT_239012 [SVIP] binds LOTGIDRAFT_216777 [VCP].
  LOTGIDRAFT_192354 [UBXN1_4] group binds LOTGIDRAFT_216777 [VCP].
  LOTGIDRAFT_214584 [NPLOC4] binds LOTGIDRAFT_216777 [VCP] and LOTGIDRAFT_233453 [UFD1].
  LOTGIDRAFT_205563 [EIF2S1] activates LOTGIDRAFT_228997 [ATF4].
  LOTGIDRAFT_171654 [WFS1] inhibits LOTGIDRAFT_236404 [ATF6B].
  LOTGIDRAFT_220713 [MAP2K7] activates LOTGIDRAFT_130390 [JNK].

Genes
  LOTGIDRAFT_194715: hypothetical protein [K10956]
  LOTGIDRAFT_140618: hypothetical protein [K09481]
  LOTGIDRAFT_150531: hypothetical protein [K07342]
  LOTGIDRAFT_182505: hypothetical protein [K12275]
  LOTGIDRAFT_212166: hypothetical protein [K09540]
  LOTGIDRAFT_196756: hypothetical protein [K12666]
  LOTGIDRAFT_220939: hypothetical protein [K12667]
  LOTGIDRAFT_193969: hypothetical protein [K12668]
  LOTGIDRAFT_197848: hypothetical protein [K12670]
  LOTGIDRAFT_110908: hypothetical protein [K07151; EC 2.4.99.18]
  LOTGIDRAFT_164315: hypothetical protein [K07151; EC 2.4.99.18]
  LOTGIDRAFT_239089: hypothetical protein [K19478]
  LOTGIDRAFT_213741: hypothetical protein [K26501]
  LOTGIDRAFT_196219: hypothetical protein [K26502]
  LOTGIDRAFT_218745: hypothetical protein [K28202]
  LOTGIDRAFT_214385: hypothetical protein [K01228; EC 3.2.1.106]
  LOTGIDRAFT_237555: hypothetical protein [K14001]
  LOTGIDRAFT_222757: hypothetical protein [K09486]
  LOTGIDRAFT_216416: hypothetical protein [K09490; EC 5.6.1.10]
  LOTGIDRAFT_232892: hypothetical protein [K09490; EC 5.6.1.10]
  LOTGIDRAFT_138864: hypothetical protein [K09517]
  LOTGIDRAFT_151060: hypothetical protein [K09523]
  LOTGIDRAFT_171701: hypothetical protein [K09530; EC 1.8.4.-]
  LOTGIDRAFT_197084: hypothetical protein [K09487]
  LOTGIDRAFT_217135: hypothetical protein [K05546; EC 3.2.1.207]
  LOTGIDRAFT_226808: hypothetical protein [K08288]
  LOTGIDRAFT_238820: hypothetical protein [K08288]
  LOTGIDRAFT_219285: hypothetical protein [K08054]
  LOTGIDRAFT_190816: hypothetical protein [K08056; EC 5.3.4.1]
  LOTGIDRAFT_206609: hypothetical protein [K08057]
  LOTGIDRAFT_222667: hypothetical protein [K01230; EC 3.2.1.113]
  LOTGIDRAFT_120396: hypothetical protein [K23741; EC 3.2.1.209]
  LOTGIDRAFT_203299: hypothetical protein [K10082]
  LOTGIDRAFT_168115: hypothetical protein [K10080]
  LOTGIDRAFT_232981: hypothetical protein [K14003]
  LOTGIDRAFT_210455: hypothetical protein [K07953; EC 3.6.5.-]
  LOTGIDRAFT_207505: hypothetical protein [K14004]
  LOTGIDRAFT_106381: hypothetical protein [K14005]
  LOTGIDRAFT_185711: hypothetical protein [K14006]
  LOTGIDRAFT_210457: hypothetical protein [K14007]
  LOTGIDRAFT_221280: hypothetical protein [K14007]
  LOTGIDRAFT_137613: hypothetical protein [K11718; EC 2.4.1.-]
  LOTGIDRAFT_105585: hypothetical protein [K10084]
  LOTGIDRAFT_223717: hypothetical protein [K10085]
  LOTGIDRAFT_139192: hypothetical protein [K10086]
  LOTGIDRAFT_184255: hypothetical protein [K09580; EC 5.3.4.1]
  LOTGIDRAFT_139785: hypothetical protein [K09582; EC 5.3.4.1]
  LOTGIDRAFT_151365: hypothetical protein [K09584; EC 5.3.4.1]
  LOTGIDRAFT_203703: hypothetical protein [K09584; EC 5.3.4.1]
  LOTGIDRAFT_214161: hypothetical protein [K09586]
  LOTGIDRAFT_145171: hypothetical protein [K13984; EC 5.3.4.1]
  LOTGIDRAFT_73032: hypothetical protein [K10088]
  LOTGIDRAFT_118545: hypothetical protein [K14008]
  LOTGIDRAFT_138147: hypothetical protein [K13249]
  LOTGIDRAFT_118304: hypothetical protein [K13250]
  LOTGIDRAFT_219006: hypothetical protein [K13251]
  LOTGIDRAFT_204770: hypothetical protein [K04571]
  LOTGIDRAFT_204243: hypothetical protein [K14009]
  LOTGIDRAFT_133925: hypothetical protein [K14010]
  LOTGIDRAFT_205920: hypothetical protein [K11519]
  LOTGIDRAFT_224116: hypothetical protein [K13989]
  LOTGIDRAFT_192354: hypothetical protein [K24348]
  LOTGIDRAFT_207116: hypothetical protein [K24348]
  LOTGIDRAFT_158366: hypothetical protein [K14011]
  LOTGIDRAFT_238770: hypothetical protein [K24351]
  LOTGIDRAFT_219898: hypothetical protein [K14012]
  LOTGIDRAFT_239012: hypothetical protein [K14014]
  LOTGIDRAFT_216777: hypothetical protein [K13525]
  LOTGIDRAFT_214584: hypothetical protein [K14015]
  LOTGIDRAFT_233453: hypothetical protein [K14016]
  LOTGIDRAFT_177837: hypothetical protein [K03283]
  LOTGIDRAFT_181897: hypothetical protein [K03283]
  LOTGIDRAFT_190284: hypothetical protein [K03283]
  LOTGIDRAFT_198956: hypothetical protein [K03283]
  LOTGIDRAFT_205614: hypothetical protein [K03283]
  LOTGIDRAFT_209056: hypothetical protein [K03283]
  LOTGIDRAFT_222951: hypothetical protein [K09502]
  LOTGIDRAFT_122424: hypothetical protein [K09503]
  LOTGIDRAFT_185246: hypothetical protein [K09518]
  LOTGIDRAFT_226229: hypothetical protein [K09525]
  LOTGIDRAFT_161608: hypothetical protein [K04079]
  LOTGIDRAFT_202646: hypothetical protein [K09555]
  LOTGIDRAFT_181506: hypothetical protein [K09562]
  LOTGIDRAFT_104895: hypothetical protein [K09542]
  LOTGIDRAFT_186849: hypothetical protein [K13719; EC 3.1.2.-]
  LOTGIDRAFT_227892: hypothetical protein [K14018]
  LOTGIDRAFT_54396: hypothetical protein [K10839]
  LOTGIDRAFT_128630: hypothetical protein [K04523]
  LOTGIDRAFT_237618: hypothetical protein [K01456; EC 3.5.1.52]
  LOTGIDRAFT_118875: hypothetical protein [K11863; EC 3.4.22.-]
  LOTGIDRAFT_174217: hypothetical protein [K10597; EC 2.3.2.27]
  LOTGIDRAFT_239550: hypothetical protein [K10597; EC 2.3.2.27]
  LOTGIDRAFT_205563: hypothetical protein [K03237]
  LOTGIDRAFT_228997: hypothetical protein [K04374]
  LOTGIDRAFT_236404: hypothetical protein [K09049]
  LOTGIDRAFT_171654: hypothetical protein [K14020]
  LOTGIDRAFT_123675: hypothetical protein [K08653; EC 3.4.21.112]
  LOTGIDRAFT_221778: hypothetical protein [K07765; EC 3.4.24.85]
  LOTGIDRAFT_108604: hypothetical protein [K08852; EC 2.7.11.1, 3.1.26.-]
  LOTGIDRAFT_220713: hypothetical protein [K04431; EC 2.7.12.2]
  LOTGIDRAFT_130390: hypothetical protein [K04440; EC 2.7.11.24]
  LOTGIDRAFT_68260: hypothetical protein [K02159]
  LOTGIDRAFT_235302: hypothetical protein [K14021]
  LOTGIDRAFT_57281: hypothetical protein [K14021]
  LOTGIDRAFT_213986: hypothetical protein [K10661; EC 2.3.2.27]
  LOTGIDRAFT_196190: hypothetical protein [K10578; EC 2.3.2.23]
  LOTGIDRAFT_125503: hypothetical protein [K04554; EC 2.3.2.23]
  LOTGIDRAFT_176030: hypothetical protein [K10575; EC 2.3.2.23]
  LOTGIDRAFT_225382: hypothetical protein [K10575; EC 2.3.2.23]
  LOTGIDRAFT_145576: hypothetical protein [K04555; EC 2.3.2.23]
  LOTGIDRAFT_237097: hypothetical protein [K04555; EC 2.3.2.23]
  LOTGIDRAFT_119031: hypothetical protein [K10601; EC 2.3.2.27]
  LOTGIDRAFT_147275: hypothetical protein [K10601; EC 2.3.2.27]
  LOTGIDRAFT_204992: hypothetical protein [K10666; EC 2.3.2.27]
  LOTGIDRAFT_236692: hypothetical protein [K14025]
  LOTGIDRAFT_110816: hypothetical protein [K14026]
  LOTGIDRAFT_92759: hypothetical protein [K10636; EC 2.3.2.36]
  LOTGIDRAFT_127906: hypothetical protein [K09561; EC 2.3.2.27]
  LOTGIDRAFT_205254: hypothetical protein [K06689; EC 2.3.2.23]
  LOTGIDRAFT_205258: hypothetical protein [K06689; EC 2.3.2.23]
  LOTGIDRAFT_107352: hypothetical protein [K04556; EC 2.3.2.31]
  LOTGIDRAFT_206883: hypothetical protein [K03868; EC 2.3.2.32]
  LOTGIDRAFT_215748: hypothetical protein [K03347]
  LOTGIDRAFT_187854: hypothetical protein [K03094]

This pathway is Protein processing in endoplasmic reticulum - Lottia gigantea (owl limpet).
KEGG pathway lgi04141
Class: Genetic Information Processing > Folding, sorting and degradation
